Nucleocytoplasmic transport - Hevea brasiliensis (rubber tree)
KEGG pathway hbr03013
Organism: Hevea brasiliensis (rubber tree) (Eukaryotes > Plants > Eudicots > Spurge family)
The steps and any description are KEGG's general ones. This genome's genes are matched to them by orthology.
Class: Genetic Information Processing > Translation

The exchange of molecules between the nucleus and cytoplasm is mediated through nuclear pore complexes (NPCs) embedded in the nuclear envelope. The NPC is composed of highly conserved, distinct structural modules: the inner pore ring, the cytoplasmic and nuclear rings as well as the cytoplasmic filaments and the nuclear basket. Nuclear transport receptors (e.g. importins and exportins) mediate translocation of cargos through the NPC. Cargo proteins harbouring a nuclear export signal (NES) bind to exportins and Ran-GTP to form an export complex in the nucleoplasm. Nuclear export of bulk mRNA is provided by the non-karyopherin transport proteins TAP-p15 in a Ran-GTP-independent manner. Several EJC factors are known to function in mRNA export.

Genes
  110650525: aladin isoform X1 [K14320]
  110636025: aladin-like [K14320]
  110671161: zinc finger CCCH domain-containing protein 16 isoform X1 [K14321]
  110651509: protein GLE1-like [K18723]
  110644834: protein GLE1 isoform X1 [K18723]
  110647975: DEAD-box ATP-dependent RNA helicase 38-like [K18655; EC 5.6.2.7]
  110662666: DEAD-box ATP-dependent RNA helicase 38 [K18655; EC 5.6.2.7]
  110641235: protein RAE1 isoform X1 [K14298]
  110635615: protein RAE1-like isoform X1 [K14298]
  110656621: nuclear pore complex protein NUP98A isoform X1 [K14297]
  110649577: nuclear pore complex protein NUP98A-like [K14297]
  110635606: nuclear pore complex protein NUP96-like isoform X1 [K14297]
  110641242: nuclear pore complex protein NUP96-like isoform X1 [K14297]
  110632275: nuclear pore complex protein NUP214 isoform X1 [K14317]
  110651695: nuclear pore complex protein NUP88-like isoform X1 [K14318]
  110673181: RAN GTPase-activating protein 2-like [K14319]
  110644604: RAN GTPase-activating protein 1-like [K14319]
  110645142: RAN GTPase-activating protein 1-like [K14319]
  110672432: SUMO-conjugating enzyme SCE1 [K10577]
  110657419: SUMO-conjugating enzyme SCE1-like [K10577]
  110670305: nuclear pore complex protein NUP160 isoform X1 [K14303]
  110639786: nuclear pore complex protein NUP85 isoform X1 [K14304]
  110645172: protein transport protein SEC13 homolog B [K14004]
  110664948: protein transport protein SEC13 homolog B-like [K14004]
  110631898: protein transport protein SEC13 homolog B-like isoform X1 [K14004]
  110631902: protein transport protein SEC13 homolog B-like [K14004]
  110664751: nuclear pore complex protein NUP107 [K14301]
  110644199: nuclear pore complex protein NUP133 isoform X1 [K14300]
  110656307: protein SEH1 [K14299]
  110635407: nuclear pore complex protein NUP43 [K14305]
  110666932: nuclear pore complex protein NUP62-like isoform X1 [K14306]
  110657769: nuclear pore complex protein NUP62 [K14306]
  110672239: nuclear pore complex protein NUP58-like isoform X1 [K14307]
  110664385: nuclear pore complex protein NUP58-like [K14307]
  110640455: nuclear pore complex protein NUP54-like isoform X1 [K14308]
  110634956: nuclear pore complex protein NUP54-like isoform X1 [K14308]
  110654772: nuclear pore complex protein NUP205-like [K14310]
  110654807: nuclear pore complex protein NUP205 isoform X1 [K14310]
  110643732: uncharacterized protein LOC110643732 [K14311]
  110653692: nuclear pore complex protein NUP155 isoform X1 [K14312]
  110641234: nuclear pore complex protein NUP93A-like isoform X1 [K14309]
  110631609: nuclear pore complex protein NUP35-like [K14313]
  110637469: nuclear pore complex protein NUP35-like [K14313]
  110653471: uncharacterized protein LOC110653471 [K14315]
  110638243: uncharacterized protein LOC110638243 [K14315]
  110673061: nuclear pore complex protein GP210 isoform X1 [K14314]
  110671599: transmembrane protein 33 homolog [K20724]
  110631565: nuclear-pore anchor isoform X1 [K09291]
  110654795: nucleoporin NUP152-like isoform X1 [K14295]
  110640223: uncharacterized protein LOC110640223 isoform X1 [K14295]
  110651527: importin subunit alpha-2-like [K15042]
  110660246: importin subunit alpha-2 [K15042]
  110639299: importin subunit alpha-2-like [K15042]
  110670955: importin subunit alpha-4-like [K15042]
  110632219: importin subunit alpha-9 [K15042]
  110659250: importin subunit alpha-like [K15042]
  110669413: importin subunit alpha-4-like [K15042]
  110644502: importin subunit alpha-4-like [K15042]
  110656382: importin subunit alpha-like isoform X1 [K15042]
  110672965: importin subunit alpha-4-like isoform X1 [K15042]
  110643874: importin subunit alpha-like [K15042]
  110633087: importin subunit alpha-2-like [K15042]
  110667258: importin subunit beta-1-like [K14293]
  110662058: importin subunit beta-1 [K14293]
  110663836: importin subunit beta-1-like isoform X1 [K14293]
  110662765: importin subunit beta-1-like [K14293]
  110636306: importin subunit beta-1-like [K14293]
  110661035: transportin-1-like isoform X1 [K18752]
  110666272: transportin-1-like [K18752]
  110667154: transportin-1-like [K18752]
  110632151: transportin-1-like isoform X1 [K18752]
  110654358: transportin MOS14 [K15436]
  110644711: transportin MOS14 isoform X1 [K15436]
  110636813: transportin MOS14-like [K15436]
  110639860: uncharacterized protein LOC110639860 [K15436]
  110660333: importin-4 [K20221]
  110647526: importin subunit beta-3-like isoform X1 [K20222]
  110668926: importin-5-like [K20222]
  110671018: importin-5-like [K20222]
  110671044: importin-5-like [K20222]
  110664575: importin-5-like [K20222]
  110637153: importin subunit beta-3-like [K20222]
  110631841: importin-5-like [K20222]
  110638261: importin-5-like [K20222]
  110635292: importin-5-like isoform X1 [K20222]
  110651811: importin beta-like SAD2 homolog [K20223]
  110631792: importin beta-like SAD2 isoform X1 [K20223]
  110660703: importin-9-like isoform X1 [K20224]
  110659449: importin-9-like isoform X1 [K20224]
  110662749: importin-11 isoform X1 [K25201]
  110656364: snurportin-1 [K13151]
  110660407: protein EXPORTIN 1A-like isoform X1 [K14290]
  110667676: protein EXPORTIN 1A [K14290]
  110653525: exportin-2-like [K18423]
  110670438: exportin-2-like [K18423]
  110638641: exportin-2-like [K18423]
  110664545: exportin-T-like [K14288]
  110634284: exportin-T-like isoform X1 [K14288]
  110668146: exportin-4 isoform X1 [K25203]
  110633489: protein HASTY 1 [K14289]
  110645395: exportin-7-like isoform X1 [K18460]
  110634618: exportin-7-like isoform X1 [K18460]
  110657386: GTP-binding nuclear protein Ran-3-like [K07936]
  110654066: GTP-binding nuclear protein Ran-3 isoform X1 [K07936]
  110637327: GTP-binding nuclear protein Ran-3 [K07936]
  110636051: GTP-binding nuclear protein Ran-3-like [K07936]
  110636198: elongation factor 1-alpha [K03231]
  110636199: elongation factor 1-alpha-like [K03231]
  110636200: elongation factor 1-alpha-like [K03231]
  110641143: elongation factor 1-alpha-like [K03231]
  110641144: elongation factor 1-alpha-like [K03231]
  110641145: elongation factor 1-alpha-like [K03231]
  110641146: elongation factor 1-alpha-like [K03231]
  110641147: elongation factor 1-alpha-like isoform X1 [K03231]
  110632126: elongation factor 1-alpha-like isoform X1 [K03231]
  110636016: elongation factor 1-alpha-like isoform X1 [K03231]
  110636042: elongation factor 1-alpha-like [K03231]
  110644801: uncharacterized protein LOC110644801 [K14291]
  110667396: uncharacterized protein LOC110667396 isoform X1 [K14291]
  110662692: nuclear cap-binding protein subunit 1-like isoform X1 [K12882]
  110647570: nuclear cap-binding protein subunit 1-like [K12882]
  110663801: nuclear cap-binding protein subunit 2-like isoform X1 [K12883]
  110665431: nuclear cap-binding protein subunit 2 isoform X1 [K12883]
  110647524: 60S ribosomal export protein NMD3-like [K07562]
  110637179: 60S ribosomal export protein NMD3-like [K07562]
  110637180: 60S ribosomal export protein NMD3-like [K07562]
  110634198: 60S ribosomal export protein NMD3-like isoform X1 [K07562]
  110666671: RNA-binding protein Y14 [K12876]
  110641215: RNA-binding protein Y14-like [K12876]
  110663952: protein mago nashi homolog isoform X1 [K12877]
  110663956: protein mago nashi homolog isoform X1 [K12877]
  110635848: protein mago nashi homolog [K12877]
  110635850: protein mago nashi homolog [K12877]
  110670070: eukaryotic initiation factor 4A-3-like isoform X1 [K13025; EC 5.6.2.7]
  110632414: eukaryotic initiation factor 4A-3 [K13025; EC 5.6.2.7]
  110671011: apoptotic chromatin condensation inducer in the nucleus-like [K12875]
  110671012: apoptotic chromatin condensation inducer in the nucleus-like [K12875]
  110669056: histone deacetylase complex subunit SAP18 isoform X1 [K14324]
  110645598: histone deacetylase complex subunit SAP18-like [K14324]
  110639999: histone deacetylase complex subunit SAP18-like isoform X1 [K14324]
  110662006: serine/arginine-rich splicing factor SR45 isoform X1 [K14325]
  110638472: serine/arginine-rich splicing factor SR45-like [K14325]
  110670588: pinin-like isoform X1 [K13114]
  110650753: pinin-like [K13114]
  110657834: THO complex subunit 4D isoform X1 [K12881]
  110645510: THO complex subunit 4A-like [K12881]
  110648420: THO complex subunit 4A-like isoform X1 [K12881]
  110639409: THO complex subunit 4B-like isoform X1 [K12881]
  110635592: THO complex subunit 4D-like isoform X1 [K12881]
  110649278: regulator of nonsense transcripts 1 homolog isoform X1 [K14326; EC 5.6.2.5, 5.6.2.3]
  110667185: regulator of nonsense transcripts 1 homolog isoform X1 [K14326; EC 5.6.2.5, 5.6.2.3]
  110641284: regulator of nonsense transcripts UPF2-like isoform X1 [K14327]
  110669285: regulator of nonsense transcripts UPF3-like isoform X1 [K14328]
  110650161: regulator of nonsense transcripts UPF3-like isoform X1 [K14328]
  110652111: regulator of nonsense transcripts UPF3-like isoform X1 [K14328]
  110665839: DEAD-box ATP-dependent RNA helicase 56-like isoform X1 [K12812; EC 5.6.2.7]
  110657875: DEAD-box ATP-dependent RNA helicase 56-like isoform X1 [K12812; EC 5.6.2.7]
  110654042: DEAD-box ATP-dependent RNA helicase 56 isoform X1 [K12812; EC 5.6.2.7]
  110659150: DEAD-box ATP-dependent RNA helicase 56-like [K12812; EC 5.6.2.7]
  110663452: serine/arginine repetitive matrix protein 1-like isoform X1 [K13171]
  110636924: serine/arginine repetitive matrix protein 1-like [K13171]
  110670674: partner of Y14 and mago-like isoform X1 [K14294]
  110649488: partner of Y14 and mago-like [K14294]
  110666944: THO complex subunit 1 isoform X1 [K12878]
  110636077: THO complex subunit 2 [K12879]
  110643619: THO complex subunit 5B [K13174]
  110642433: THO complex subunit 6 isoform X1 [K13175]
  110632493: THO complex subunit 7A-like [K13176]
  110642083: THO complex subunit 3 [K12880]
